# Amino acid metabolism > degradation > arginine > urease accessory protein activities

Organism: Tripterygium wilfordii
Source: MapMan bin assignment (PLAZA 5.0)

Amino acid metabolism > degradation > arginine > urease accessory protein activities > urease accessory protein (ureD) (1):
TWI38G1455

Amino acid metabolism > degradation > arginine > urease accessory protein activities > urease accessory protein (ureF) (2):
- TWI31G0278
- TWI79G1014

Amino acid metabolism > degradation > arginine > urease accessory protein activities > urease accessory protein (ureG) (3):
TWI53G0431, TWI09G1196, TWI09G0986

Identifier: 4.2.1.3
Parent bin: Amino acid metabolism > degradation > arginine
Child terms with annotated genes: Amino acid metabolism > degradation > arginine > urease accessory protein activities > urease accessory protein (ureD) (1); Amino acid metabolism > degradation > arginine > urease accessory protein activities > urease accessory protein (ureF) (2); Amino acid metabolism > degradation > arginine > urease accessory protein activities > urease accessory protein (ureG) (3)
